Membrane Lipid Metabolism in Corynebacterium uterequi DSM 45634
Subsystem of EMBL GEMs Corynebacterium uterequi DSM 45634, a genome-scale metabolic model of Corynebacterium uterequi DSM 45634. It holds 13 reactions.
The model file names no subsystems; reactions are grouped by the subsystem or pathway that their identifiers have in BiGG, VMH, KEGG or MetaCyc, so a group may be only a fragment of its pathway.

1. Acetyl-CoA C-acyltransferase (hexanoyl-CoA) (r) (ACACT3r), EC 2.3.1.9
   Acetyl-CoA + Hexanoyl-CoA (n-C6:0CoA) <-> 3-Oxooctanoyl-CoA + CoA  (cytosol)

2. 3-hydroxyacyl-CoA dehydrogenase (3-oxooctanoyl-CoA) (HACD3), EC 1.1.1.35
   3-Oxooctanoyl-CoA + H+ + NADH <-> (S)-3-Hydroxyoctanoyl-CoA + NAD+  (cytosol)

3. 3-hydroxyacyl-CoA dehydratase (3-hydroxyoctanoyl-CoA) (ECOAH3), EC 4.2.1.74
   (S)-3-Hydroxyoctanoyl-CoA <-> H2O + Trans-Oct-2-enoyl-CoA  (cytosol)

4. Acyl-CoA dehydrogenase (octanoyl-CoA) (ACOAD3f), EC 1.3.99.3
   FAD + Octanoyl-CoA (n-C8:0CoA) <-> FADH2 + Trans-Oct-2-enoyl-CoA  (cytosol)

5. Acetyl-CoA C-acyltransferase (dodecanoyl-CoA) (r) (ACACT6r), EC 2.3.1.9
   Acetyl-CoA + Dodecanoyl-CoA (n-C12:0CoA) <-> 3-Oxotetradecanoyl-CoA + CoA  (cytosol)

6. Acetyl-CoA C-acyltransferase (tetradecanoyl-CoA) (r) (ACACT7r), EC 2.3.1.9
   Acetyl-CoA + Tetradecanoyl-CoA (n-C14:0CoA) <-> 3-Oxohexadecanoyl-CoA + CoA  (cytosol)

7. Acetyl-CoA carboxylase (ACCOAC), EC 6.4.1.2
   Acetyl-CoA + ATP + Bicarbonate -> ADP + H+ + Malonyl-CoA + Phosphate  (cytosol)

8. Malonyl-CoA-ACP transacylase (MCOATA), EC 2.3.1.86
   Acyl carrier protein + Malonyl-CoA <-> CoA + Malonyl-[acyl-carrier protein]  (cytosol)

9. Acyl-CoA dehydrogenase (octadecanoyl-CoA) (ACOAD8f)
   FAD + Stearoyl-CoA (n-C18:0CoA) <-> FADH2 + Trans-Octadec-2-enoyl-CoA  (cytosol)

10. 3-cis-2-trans-enoyl-CoA isomerase (CTECOAI8), EC 5.3.3.8
   Octadecenoyl-CoA (n-C18:1CoA) <-> Trans-Octadec-2-enoyl-CoA  (cytosol)

11. 3-cis-2-trans-enoyl-CoA isomerase (CTECOAI7), EC 5.3.3.8
   Hexadecenoyl-CoA (n-C16:1CoA) <-> Trans-Hexadec-2-enoyl-CoA  (cytosol)

12. 3-hydroxyacyl-CoA dehydratase (3-hydroxyhexadecanoyl-CoA) (ECOAH7), EC 4.2.1.74
   (S)-3-Hydroxyhexadecanoyl-CoA <-> H2O + Trans-Hexadec-2-enoyl-CoA  (cytosol)

13. 3-hydroxyacyl-CoA dehydrogenase (3-oxohexadecanoyl-CoA) (HACD7i), EC 1.1.1.35
   (S)-3-Hydroxyhexadecanoyl-CoA + NAD+ -> 3-Oxohexadecanoyl-CoA + H+ + NADH  (cytosol)